Organism: Leptothrix cholodnii SP-6. Proteins placed by automatic annotation (unreviewed entries).

Member: ribonucleoside-diphosphate reductase (EC 1.17.4.1). Genes: Lcho_0382 (B1XX11), Lcho_0383 (B1XX12)
  a 2'-deoxyribonucleoside 5'-diphosphate + [thioredoxin]-disulfide + H2O = a ribonucleoside 5'-diphosphate + [thioredoxin]-dithiol [RHEA:23252]

Pathway: DNA replication (genetic information processing) in Leptothrix cholodnii SP-6.
